Upstream protein: SRGN
Organism: Homo sapiens
Modification: phosphorylation
Evidence: text mining, prediction, high-throughput screens or automatic expansion of pathway diagrams; not curated as such by hand; the effect may be indirect
Protein name: Serglycin

Proteins and sites reported downstream:
STAT3: Tyr705 [REACH; PMID 27819672]